# RNA degradation - Gluconobacter japonicus
KEGG pathway gjo03018
Organism: Gluconobacter japonicus (Prokaryotes > Bacteria > Alphaproteobacteria > Gluconobacter)
Genes are placed on KEGG's reference pathway by orthology. The organism may not use every step.
Only part of this genome's gene assignments is listed here.
Class: Genetic Information Processing > Folding, sorting and degradation

The correct processing, quality control and turnover of cellular RNA molecules are critical to many aspects in the expression of genetic information. In eukaryotes, two major pathways of mRNA decay exist and both pathways are initiated by poly(A) shortening of the mRNA. In the 5' to 3' pathway, this is followed by decapping which then permits the 5' to 3' exonucleolytic degradation of transcripts. In the 3' to 5' pathway, the exosome, a large multisubunit complex, plays a key role. The exosome exists in archaeal cells, too. In bacteria, endoribonuclease E, a key enzyme involved in RNA decay and processing, organizes a protein complex called degradosome. RNase E or R interacts with the phosphate-dependent exoribonuclease polynucleotide phosphorylase, DEAD-box helicases, and additional factors in the RNA-degrading complex.

Genes
- pnp (ACQW08_10180): polyribonucleotide nucleotidyltransferase [K00962; EC 2.7.7.8]
- rho (ACQW08_12470): transcription termination factor Rho [K03628]
- groL (ACQW08_08455): chaperonin GroEL [K04077; EC 5.6.1.7]
